Organism: Acer truncatum
Source: MapMan bin assignment (PLAZA 5.0)

Genes assigned to this bin (1):
- Atru.chr5.417

MapMan bin: Protein homeostasis > ubiquitin-proteasome system > ubiquitin-fold protein deconjugation > RUB deconjugation > COP9 signalosome complex > component CSN1
Identifier: 19.2.3.3.1.1
Parent bin: Protein homeostasis > ubiquitin-proteasome system > ubiquitin-fold protein deconjugation > RUB deconjugation > COP9 signalosome complex
